Miscellaneous in Bacillus pumilus SAFR 032
Subsystem of AGORA2 Bacillus pumilus SAFR 032, a genome-scale metabolic model of Bacillus pumilus SAFR 032, version 2.01. It holds 19 reactions and 29 genes.

1. alpha-amino acid:NADP+ oxidoreductase (deaminating)
   alpha-Amino acid + Water + Nicotinamide adenine dinucleotide phosphate <-> 2-Oxocarboxylate + Nicotinamide adenine dinucleotide phosphate - reduced + Ammonium  (cytosol)
   Genes: bcd [WP_012010513.1] or bcd [BPUM_RS10745]

2. L-amino-aicd:NAD+ oxidoreductase (deaminating)
   Water + L-2-Amino acid + Nicotinamide adenine dinucleotide <-> 2-Oxocarboxylate + Nicotinamide adenine dinucleotide - reduced + Ammonium  (cytosol)
   Genes: bcd [BPUM_RS10745] or bcd [WP_012010513.1]

3. D-Amino acid:pyruvate aminotransferase
   D-Amino acid + proton + Pyruvate <-> 2-Oxocarboxylate + D-alanine  (cytosol)
   Genes: dat [WP_012009430.1]

4. ADP:alpha-D-aldose-1-phosphate adenylyltransferase
   ADP + beta-L-Aldose 1-phosphate <-> ADP-aldose + hydrogenphosphate  (cytosol)
   Genes: sat [WP_012009904.1]

5. Amide hydrolase
   Amide + Water <-> R total + Ammonium  (cytosol)
   Genes: (BPUM_RS03215 or BPUM_RS03215 [WP_012009156.1]) or BPUM_RS02130 [WP_012008949.1] or BPUM_RS06650 [WP_049754900.1]

6. cyclic 2,3-diphosphoglycerate synthase
   2,3-bisphosphonato-D-glycerate(5-) + ATP + proton <-> ADP + Cyclic 2,3-bisphospho-D-glycerate + hydrogenphosphate  (cytosol)
   Genes: ispF [BPUM_RS00555] or ispF [WP_012008689.1]

7. D-Glyceraldehyde 3-phosphate phosphatase
   L-arginine + Glyceraldehyde 3-phosphate <-> proton + L-N2-(2-Carboxyethyl)arginine + hydrogenphosphate  (cytosol)
   Genes: murA [WP_012011542.1] or BPUM_RS16640 or BPUM_RS16640 [WP_012011568.1] or murA [BPUM_RS16480]

8. Carboxylic Acid Dissociation, EC 4.2.1.1
   Carbon dioxide + Water <-> proton + Bicarbonate  (cytosol)
   Genes: BPUM_RS15470 [WP_041816352.1] or BPUM_RS15470 or BPUM_RS13470 [WP_012010995.1] or BPUM_RS13470

9. S-Adenosyl-L-Methionine:tRNA Guanine N7-Methyltransferase;, EC 2.1.1.33
   tRNA-Containing-N7-Methylguanine + S-Adenosyl-L-homocysteine + proton <-> tRNA-Guanine + S-Adenosyl-L-methionine  (cytosol)
   Genes: BPUM_RS03420 [WP_012009195.1]

10. S-Adenosyl-L-Methionine:2- (3-Carboxy-3-Aminopropyl)-L-Histidine Methyltransferase, EC 2.1.1.98
   Peptide-2-[3-Carboxy-3-(Methylammonio)Propyl]-L-Histidine + S-Adenosyl-L-homocysteine + proton <-> Peptide-2-(3-Carboxy-3-Aminopropyl)-L-Histidine + S-Adenosyl-L-methionine  (cytosol)
   Genes: gcvT [WP_012010552.1]

11. alcohol:NAD+ oxidoreductase
   2-Hydroxymethylnaphthalene + Nicotinamide adenine dinucleotide <-> 2-Naphthaldehyde + proton + Nicotinamide adenine dinucleotide - reduced  (cytosol)
   Genes: BPUM_RS02515 or BPUM_RS11720 or BPUM_RS05865 [WP_012009638.1] or BPUM_RS14855 or BPUM_RS01225 [WP_041816112.1] or BPUM_RS11720 [WP_012010691.1] or BPUM_RS08645 or BPUM_RS14855 [WP_012011227.1] or BPUM_RS13720 [WP_012011016.1]

12. alcohol:NAD+ oxidoreductase
   1-Hydroxymethylnaphthalene + Nicotinamide adenine dinucleotide <-> 1-Naphthaldehyde + proton + Nicotinamide adenine dinucleotide - reduced  (cytosol)
   Genes: BPUM_RS11720 or BPUM_RS02515 or BPUM_RS05865 [WP_012009638.1] or BPUM_RS14855 or BPUM_RS01225 [WP_041816112.1] or BPUM_RS13720 [WP_012011016.1] or BPUM_RS14855 [WP_012011227.1] or BPUM_RS08645 or BPUM_RS11720 [WP_012010691.1]

13. primary_alcohol:NAD+ oxidoreductase
   Primary alcohol + Nicotinamide adenine dinucleotide <-> Aldehyde + proton + Nicotinamide adenine dinucleotide - reduced  (cytosol)
   Genes: BPUM_RS11720 or BPUM_RS02515 or BPUM_RS14855 or BPUM_RS05865 [WP_012009638.1] or BPUM_RS01225 [WP_041816112.1] or BPUM_RS13720 [WP_012011016.1] or BPUM_RS14855 [WP_012011227.1] or BPUM_RS08645 or BPUM_RS11720 [WP_012010691.1]

14. [Acetyl-CoA carboxylase] phosphate phosphohydrolase
   [Acetyl-CoA carboxylase] phosphate + Water <-> [Acetyl-CoA carboxylase] + proton + hydrogenphosphate  (cytosol)
   Genes: BPUM_RS08985 [WP_012010187.1] or BPUM_RS03790 [WP_012009263.1] or BPUM_RS16565 [WP_012011555.1]

15. Peroxidase (Multiple Substrates), EC 1.11.1.21, 1.11.1.6, 1.11.1.7
   Hydrogen peroxide + methanol -> formaldehyde + 2 Water  (cytosol)
   Genes: WP_041816095.1 or BPUM_RS04620 [WP_012009409.1] or katX [BPUM_RS18395] or BPUM_RS04620

16. L-Iditol 2-Dehydrogenase, EC 1.1.1.14
   L-Iditol + Nicotinamide adenine dinucleotide <-> proton + Nicotinamide adenine dinucleotide - reduced + L-Sorbose  (cytosol)
   Genes: BPUM_RS05980 [WP_012009658.1]

17. Secondary_alcohol:NAD+ oxidoreductase
   Secondary alcohol + Nicotinamide adenine dinucleotide <-> proton + Ketone + Nicotinamide adenine dinucleotide - reduced  (cytosol)
   Genes: BPUM_RS11720 or BPUM_RS02515 or BPUM_RS14855 or BPUM_RS05865 [WP_012009638.1] or BPUM_RS01225 [WP_041816112.1] or BPUM_RS13720 [WP_012011016.1] or BPUM_RS08645 or BPUM_RS14855 [WP_012011227.1] or BPUM_RS11720 [WP_012010691.1]

18. CTP:D-Tagatose 6-Phosphate 1-Phosphotransferase
   D-tagatofuranose 6-phosphate(2-) + CTP <-> D-tagatofuranose 1,6-bisphosphate(4-) + CDP + proton  (cytosol)
   Genes: BPUM_RS00115 or BPUM_RS00110 or BPUM_RS00115 [WP_012009063.1]

19. ITP:D-Tagatose 6-Phosphate 1-Phosphotransferase
   D-tagatofuranose 6-phosphate(2-) + ITP(3-) <-> D-tagatofuranose 1,6-bisphosphate(4-) + proton + IDP(3-)  (cytosol)
   Genes: BPUM_RS00115 [WP_012009063.1] or BPUM_RS00110 or BPUM_RS00115

Genes: bcd, sat, BPUM_RS03215, BPUM_RS02130, BPUM_RS06650, ispF, murA, BPUM_RS16640, BPUM_RS15470, BPUM_RS13470, BPUM_RS03420, gcvT, BPUM_RS02515, BPUM_RS11720, BPUM_RS05865, BPUM_RS14855, BPUM_RS01225, BPUM_RS08645, BPUM_RS13720, BPUM_RS08985, BPUM_RS03790, BPUM_RS16565, WP_041816095.1, BPUM_RS04620, katX, dat, BPUM_RS05980, BPUM_RS00115, BPUM_RS00110